# One carbon pool by folate - Reichenbachiella agarivorans
KEGG pathway rek00670
Organism: Reichenbachiella agarivorans (Prokaryotes > Bacteria > Bacteroidota > Reichenbachiella)
Genes are placed on KEGG's reference pathway by orthology. The organism may not use every step.
Class: Metabolism > Metabolism of cofactors and vitamins

[C1-unit interconversion, prokaryotes (module M00140, partly present)]
(1) Tetrahydrofolate <=> 5,10-Methylenetetrahydrofolate. 5,10-Methylenetetrahydrofolate + Glycine + H2O <=> Tetrahydrofolate + L-Serine (R00945, EC 2.1.2.1). Catalysed by glycine hydroxymethyltransferase: N6H18_09325.
(2) 5,10-Methylenetetrahydrofolate <=> 5,10-Methenyltetrahydrofolate. 5,10-Methylenetetrahydrofolate + NADP+ <=> 5,10-Methenyltetrahydrofolate + NADPH (R01220, EC 1.5.1.5). Catalysed by methylenetetrahydrofolate dehydrogenase (NADP+) / methenyltetrahydrofolate cyclohydrolase: N6H18_01820.
(3) 5,10-Methenyltetrahydrofolate <=> 10-Formyltetrahydrofolate. 5,10-Methenyltetrahydrofolate + H2O <=> 10-Formyltetrahydrofolate + H+ (R01655, EC 3.5.4.9). Catalysed by methylenetetrahydrofolate dehydrogenase (NADP+) / methenyltetrahydrofolate cyclohydrolase: N6H18_01820.
(4) 10-Formyltetrahydrofolate <=> Tetrahydrofolate. Reaction R00943. No gene is listed for this step.

[Methionine degradation (module M00035, partly present)]
(1) L-Methionine => S-Adenosyl-L-methionine. Orthophosphate + Diphosphate + S-Adenosyl-L-methionine <=> ATP + L-Methionine + H2O (R00177, EC 2.5.1.6). Catalysed by S-adenosylmethionine synthetase: metK (N6H18_06975).
(2) S-Adenosyl-L-methionine => S-Adenosyl-L-homocysteine. Reaction R04858. No gene is listed for this step.
(3) S-Adenosyl-L-homocysteine => L-Homocysteine. S-Adenosyl-L-homocysteine + H2O <=> Adenosine + L-Homocysteine (R00192, EC 3.13.2.1). Catalysed by adenosylhomocysteinase: ahcY (N6H18_02890).
(4) L-Serine + L-Homocysteine => L-Cystathionine. Reaction R01290. No gene is listed for this step.

[Further reactions]
* 5-Methyltetrahydrofolate <=> Tetrahydrofolate. 5-Methyltetrahydrofolate + L-Homocysteine <=> Tetrahydrofolate + L-Methionine (R00946, EC 2.1.1.13). Catalysed by 5-methyltetrahydrofolate--homocysteine methyltransferase: metH (N6H18_16080).
* Tetrahydrofolate <=> 5,10-Methylenetetrahydrofolate. [Protein]-S8-aminomethyldihydrolipoyllysine + Tetrahydrofolate <=> Dihydrolipoylprotein + 5,10-Methylenetetrahydrofolate + Ammonia (R04125, EC 2.1.2.10). Catalysed by glycine cleavage system T protein (aminomethyltransferase): gcvT (N6H18_03680).
* 5,10-Methylenetetrahydrofolate <=> Dihydrofolate. dUMP + 5,10-Methylenetetrahydrofolate <=> Dihydrofolate + dTMP (R02101, EC 2.1.1.45). Catalysed by thymidylate synthase: N6H18_16575.
* Dihydrofolate <=> Tetrahydrofolate. Tetrahydrofolate + NAD+ <=> Dihydrofolate + NADH + H+ (R00936, EC 1.5.1.3). Catalysed by dihydrofolate reductase: N6H18_17705.
* Dihydrofolate <=> Tetrahydrofolate. Tetrahydrofolate + NADP+ <=> Dihydrofolate + NADPH + H+ (R00939, EC 1.5.1.3). Catalysed by dihydrofolate reductase: N6H18_17705.
* 5,10-Methylenetetrahydrofolate => 5-Methyltetrahydrofolate. 5-Methyltetrahydrofolate + NAD+ <=> 5,10-Methylenetetrahydrofolate + NADH + H+ (R07168, EC 1.5.1.54). Catalysed by methylenetetrahydrofolate reductase (NADH): metF (N6H18_16090).
* 5,10-Methenyltetrahydrofolate => Folinic acid. Folinic acid <=> 5,10-Methenyltetrahydrofolate + H2O (R02300, EC 2.1.2.10). Catalysed by glycine cleavage system T protein (aminomethyltransferase): gcvT.
* 5,10-Methenyltetrahydrofolate => Tetrahydrofolate. 5'-Phosphoribosylglycinamide + 5,10-Methenyltetrahydrofolate + H2O <=> 5'-Phosphoribosyl-N-formylglycinamide + Tetrahydrofolate (R04326, EC 2.1.2.2). Catalysed by phosphoribosylglycinamide formyltransferase 1: N6H18_06660.
* 10-Formyltetrahydrofolate => Tetrahydrofolate. 10-Formyltetrahydrofolate + H2O <=> Formate + Tetrahydrofolate (R00944, EC 3.5.1.10). Catalysed by formyltetrahydrofolate deformylase: purU (N6H18_12730).
* 10-Formyltetrahydrofolate <=> Tetrahydrofolate. 10-Formyltetrahydrofolate + 5'-Phosphoribosylglycinamide <=> Tetrahydrofolate + 5'-Phosphoribosyl-N-formylglycinamide (R04325, EC 2.1.2.2). Catalysed by phosphoribosylglycinamide formyltransferase 1: N6H18_06660.
* 10-Formyltetrahydrofolate <=> Tetrahydrofolate. 10-Formyltetrahydrofolate + 1-(5'-Phosphoribosyl)-5-amino-4-imidazolecarboxamide <=> Tetrahydrofolate + 1-(5'-Phosphoribosyl)-5-formamido-4-imidazolecarboxamide (R04560, EC 2.1.2.3). Catalysed by phosphoribosylaminoimidazolecarboxamide formyltransferase / IMP cyclohydrolase: purH (N6H18_06655).
* Folate => Tetrahydrofolate. Tetrahydrofolate + 2 NAD+ <=> Folate + 2 NADH + 2 H+ (R00937, EC 1.5.1.3). Catalysed by dihydrofolate reductase: N6H18_17705.
* Folate => Tetrahydrofolate. Tetrahydrofolate + 2 NADP+ <=> Folate + 2 NADPH + 2 H+ (R00940, EC 1.5.1.3). Catalysed by dihydrofolate reductase: N6H18_17705.
* Folate <=> Dihydrofolate. Dihydrofolate + NAD+ <=> Folate + NADH + H+ (R02235, EC 1.5.1.3). Catalysed by dihydrofolate reductase: N6H18_17705.
* Folate <=> Dihydrofolate. Dihydrofolate + NADP+ <=> Folate + NADPH + H+ (R02236, EC 1.5.1.3). Catalysed by dihydrofolate reductase: N6H18_17705.

[Other genes on the map]
* gcvP (N6H18_09410): aminomethyl-transferring glycine dehydrogenase [K00281; EC 1.4.4.2]
* lpdA (N6H18_04085): dihydrolipoyl dehydrogenase [K00382; EC 1.8.1.4]
* lpdA (N6H18_09060): dihydrolipoyl dehydrogenase [K00382; EC 1.8.1.4]
* N6H18_13055: NAD(P)/FAD-dependent oxidoreductase [K00382; EC 1.8.1.4]
* gcvH (N6H18_04755): glycine cleavage system protein GcvH [K02437]

[Modules complete in this genome]
* Glycine cleavage system (M00621)
